Thymidylate biosynthesis in methanogenic archaeon ISO4-H5

Genome GCA_001560915.1 (Thermoplasmatota); 3 of 7 orthologous groups present.

- Dcd, dCTP deaminase (COG0717; EC 3.5.4.13): AR505_1287 (AMH95002.1, 163 aa)
- ThyX, Thymidylate synthase, FAD-dependent (COG1351; EC 2.1.1.148): AR505_0076 (AMH93798.1, 227 aa)
- Tmk, Thymidylate kinase (COG0125; EC 2.7.4.9): AR505_1102 (AMH94820.1, 196 aa), AR505_1690 (AMH95405.1, 198 aa)
Not found in this genome: NrdD (COG1328), Dut (COG0756), Dut2 (COG4508), ThyA (COG0207)
